TJAP1
Organism: Homo sapiens
Evidence: text mining, prediction, high-throughput screens or automatic expansion of pathway diagrams; not curated as such by hand
Identifier: Q5JTD0
Protein name: Tight junction-associated protein 1

Text-mined or predicted regulation:
CSNK2A2 (Casein kinase II subunit alpha') acts on TJAP1 [NetworKIN; PMID 17570479]
Transcription factors without a cited paper, each regulates transcription of TJAP1: ARID2, TFAP2A [ReMap, DoRothEA confidence D]; CEBPA, CTCF, E2F1, EGR1, ESR1, ETS1, FOXA1, TFAP2C [PAZAR, DoRothEA confidence D]; HNF4A [ENCODE-proximal, PAZAR, DoRothEA confidence D]
Phosphorylation at Ser300 by CSNK2A2 [KEA; PMID 17570479]